Organism: Oryza brachyantha
Source: PlantRegMap
Method: promoter scan with the factor's binding motif, no further support

Genes with the motif in their promoter (311):
EPlOBRG00000000725, EPlOBRG00000001129, EPlOBRG00000001134, EPlOBRG00000001144, EPlOBRG00000001385, EPlOBRG00000001584, EPlOBRG00000001646, EPlOBRG00000001661, EPlOBRG00000001691, EPlOBRG00000001789, EPlOBRG00000001794, EPlOBRG00000001940, OB0037G10270, OB0044G10040, OB0044G10200, OB0071G10050, OB0072G10030, OB0092G10050, OB0094G10010, OB0128G10040, OB01G13170, OB01G13580, OB01G16580, OB01G18500, OB01G18600,
OB01G18650, OB01G24240, OB01G24480, OB01G25320, OB01G25470, OB01G25860, OB01G28800, OB01G30930, OB01G31430, OB01G33520, OB01G34330, OB01G34860, OB01G35540, OB01G36070, OB01G36080, OB01G36780, OB01G36940, OB01G39710, OB01G40970, OB01G41210, OB01G42390, OB01G43950, OB01G46220, OB01G46560, OB01G46750,
OB01G49000, OB01G51900, OB01G52770, OB01G53290, OB0207G10010, OB02G10320, OB02G11370, OB02G13160, OB02G14760, OB02G14780, OB02G15280, OB02G16650, OB02G17160, OB02G18190, OB02G18220, OB02G21720, OB02G22520, OB02G22530, OB02G23180, OB02G25660, OB02G27560, OB02G28150, OB02G31250, OB02G33140, OB02G33450,
OB02G36620, OB02G37570, OB02G40840, OB02G41660, OB02G43690, OB02G44030, OB02G44200, OB02G44990, OB03G12210, OB03G13620, OB03G14310, OB03G14450, OB03G14760, OB03G16020, OB03G16190, OB03G16280, OB03G17680, OB03G18500, OB03G19180, OB03G21430, OB03G22860, OB03G22970, OB03G24270, OB03G24430, OB03G24440,
OB03G27990, OB03G30370, OB03G30620, OB03G31070, OB03G31210, OB03G32270, OB03G32880, OB03G33460, OB03G34140, OB03G34980, OB03G35600, OB03G37280, OB03G37870, OB03G38010, OB03G39440, OB03G41060, OB03G41330, OB03G42870, OB03G42880, OB03G47430, OB04G10170, OB04G10420, OB04G10790, OB04G11620, OB04G12060,
OB04G13200, OB04G17920, OB04G19740, OB04G20470, OB04G21140, OB04G21800, OB04G21950, OB04G22420, OB04G22780, OB04G27950, OB04G28370, OB04G30410, OB04G30860, OB04G32220, OB04G33540, OB04G33980, OB05G11690, OB05G13510, OB05G14050, OB05G17080, OB05G17250, OB05G19770, OB05G21360, OB05G22080, OB05G22900,
OB05G23070, OB05G23410, OB05G24190, OB05G25170, OB05G25550, OB05G26060, OB05G26100, OB05G28600, OB05G28990, OB05G29120, OB05G29740, OB05G30040, OB05G31400, OB05G31660, OB05G31820, OB05G33260, OB05G33740, OB05G34060, OB05G34500, OB05G34510, OB06G11180, OB06G11760, OB06G12340, OB06G13240, OB06G13780,
OB06G14340, OB06G15080, OB06G15180, OB06G15740, OB06G15830, OB06G16980, OB06G19130, OB06G19140, OB06G19320, OB06G19540, OB06G20660, OB06G21600, OB06G22430, OB06G25600, OB06G26150, OB06G27350, OB06G27580, OB06G27730, OB06G28110, OB06G28410, OB06G32100, OB06G33430, OB06G34140, OB06G34150, OB06G34230,
OB07G11620, OB07G11840, OB07G13770, OB07G14710, OB07G16570, OB07G16860, OB07G17170, OB07G21520, OB07G21940, OB07G23320, OB07G23660, OB07G23840, OB07G26700, OB07G27510, OB07G28870, OB07G30960, OB08G10190, OB08G12680, OB08G14510, OB08G15080, OB08G18430, OB08G19200, OB08G19940, OB08G20420, OB08G20970,
OB08G21170, OB08G21270, OB08G21460, OB08G21470, OB08G21660, OB08G21720, OB08G22760, OB08G24770, OB08G26010, OB08G26320, OB08G29040, OB09G11590, OB09G11720, OB09G12150, OB09G12390, OB09G14600, OB09G14900, OB09G14930, OB09G15360, OB09G16050, OB09G16530, OB09G16550, OB09G16620, OB09G16780, OB09G16820,
OB09G17820, OB09G17950, OB09G18030, OB09G18150, OB09G18530, OB09G18980, OB09G21700, OB09G21710, OB09G22900, OB09G22920, OB09G23000, OB09G23090, OB09G23210, OB10G11600, OB10G11700, OB10G11710, OB10G14070, OB10G14400, OB10G15950, OB10G17030, OB10G18640, OB10G18650, OB10G18710, OB10G18720, OB10G18960,
OB10G19990, OB10G21970, OB10G22610, OB10G25550, OB11G10730, OB11G11690, OB11G12280, OB11G18020, OB11G18780, OB11G19990, OB11G20370, OB11G21790, OB11G23180, OB11G23870, OB11G24110, OB11G24210, OB11G24930, OB11G26360, OB11G27720, OB11G27740, OB12G10050, OB12G10680, OB12G11480, OB12G12190, OB12G13250,
OB12G14110, OB12G14570, OB12G15250, OB12G15460, OB12G16100, OB12G16270, OB12G18810, OB12G21390, OB12G22270, OB12G24410, OB12G25920

Regulon: OB03G39890 targets
